L-threonine biosynthesis in Bizionia myxarmorum

Class: Amino-acid biosynthesis. Proteins placed by automatic annotation (unreviewed entries).

Sub-pathway: L-threonine from L-aspartate
Step 1 of 5: aspartate kinase (EC 2.7.2.4). Genes: ES674_01770 (A0A5D0RCC8)
  L-aspartate + ATP = 4-phospho-L-aspartate + ADP [RHEA:23776]
Step 1 of 5: aspartate kinase (EC 2.7.2.4); homoserine dehydrogenase (EC 1.1.1.3). Genes: thrA (ES674_00345, A0A5D0RBV4)
  L-aspartate + ATP = 4-phospho-L-aspartate + ADP [RHEA:23776]
  L-homoserine + NAD(+) = L-aspartate 4-semialdehyde + NADH + H(+) [RHEA:15757]
  L-homoserine + NADP(+) = L-aspartate 4-semialdehyde + NADPH + H(+) [RHEA:15761]
Step 2 of 5: aspartate-semialdehyde dehydrogenase (EC 1.2.1.11). Genes: asd (ES674_02500, A0A5D0RCR3)
  L-aspartate 4-semialdehyde + phosphate + NADP(+) = 4-phospho-L-aspartate + NADPH + H(+) [RHEA:24284]
